Organism: Canis familiaris

Inferred computationally, by protein orthology, from the curated human pathway; names of forms and residue numbers follow that pathway's proteins.

Steps (the source gives no order):

Step 1: CYP4B1 12-hydroxylates ARA
Reaction: NADPH + H+ + AA + O2 => NADP+ + H2O + 12-HETE
Location: endoplasmic reticulum lumen
Enzyme or catalyst: Cytochrome P450 (CYP4B1 based) [endoplasmic reticulum membrane], monooxygenase activity
Where:
  AA = arachidonate
  Cytochrome P450 (CYP4B1 based) = any of CYP4B1, CYP4A37 (CYP4A38), Homologues of CYP4A22, CYP4F3 (LOC119863926), CYP4F22, CYP4F11 (LOC119863926)
  Homologues of CYP4A22 = any of CYP4A37 (CYP4A38), A0A8I3S2G2, CYP4A22 (CYP4A39)
References, PMID: 15006160

Step 2: CYP2J2 oxidises ARA
Reaction: NADPH + H+ + AA + O2 => cis-EET + NADP+ + H2O
Location: endoplasmic reticulum lumen
Enzyme or catalyst: Cytochrome P450 (CYP2J2 based) [endoplasmic reticulum membrane], arachidonate epoxygenase activity
Where:
  cis-EET = any of 5,6-EET, 8,9-EET, 11,12-EET, 14,15-EET
  Cytochrome P450 (CYP2J2 based) = any of CYP2J2, Homologues of CYP2A13, CYP2D6 (CYP2D15), CYP2F1, CYP2B6
  Homologues of CYP2A13 = any of CYP2A13 (CYP2A25), CYP2A6 (CYP2A13)
References, PMID: 11451964, 8913342, 8631948

Step 3: CYP4A11 omega-hydroxylates DDCX
Reaction: NADPH + DDCX + H+ + O2 => 12OH-DDCX + NADP+ + H2O
Location: endoplasmic reticulum lumen
Enzyme or catalyst: Cytochrome P450 (CYP4A11 based) [endoplasmic reticulum membrane], monooxygenase activity
Where:
  DDCX = dodecanoate
  12OH-DDCX = 12-hydroxylauric acid
  Cytochrome P450 (CYP4A11 based) = any of CYP4A37 (CYP4A38), Homologues of CYP4A22, CYP4B1, CYP4F3 (LOC119863926), CYP4F11 (LOC119863926), CYP4F22
References, PMID: 8914854

Step 4: CYP4F12 18-hydroxylates ARA
Reaction: NADPH + H+ + AA + O2 => NADP+ + 18OH-ARA + H2O
Location: endoplasmic reticulum lumen
Enzyme or catalyst: Cytochrome P450 (CYP4F12 based) [endoplasmic reticulum membrane], monooxygenase activity
Where:
  18OH-ARA = 18-HETE(1-)
  Cytochrome P450 (CYP4F12 based) = any of CYP4F11 (LOC119863926), CYP4F3 (LOC119863926)
References, PMID: 11162607

Members (12): A0A8I3S2G2, CYP2A13, CYP2A25, CYP2B6, CYP2D15, CYP2F1, CYP2J2, CYP4A38, CYP4A39, CYP4B1, CYP4F22, LOC119863926

These steps make up the pathway: Fatty acids
Reactome R-CFA-211935; GO: fatty acid metabolic process (GO:0006631)

Part of: Cytochrome P450 - arranged by substrate type

References, PMID: 16824612, 17164129